LPS lipid A biosynthesis in Ditibartonella apis

Class: Bacterial outer membrane biogenesis. Proteins placed by automatic annotation (unreviewed entries).

Member: glucosamine-1-phosphate N-acetyltransferase (EC 2.3.1.157); UDP-N-acetylglucosamine diphosphorylase (EC 2.7.7.23). Genes: glmU (PEB0149_002180, A0A1R0F773)
  alpha-D-glucosamine 1-phosphate + acetyl-CoA = N-acetyl-alpha-D-glucosamine 1-phosphate + CoA + H(+) [RHEA:13725]
  N-acetyl-alpha-D-glucosamine 1-phosphate + UTP + H(+) = UDP-N-acetyl-alpha-D-glucosamine + diphosphate [RHEA:13509]
Member: UDP-3-O-(3-hydroxymyristoyl)glucosamine N-acyltransferase (EC 2.3.1.191). Genes: lpxD (PEB0149_004220, A0A1R0F7R1)
  a UDP-3-O-[(3R)-3-hydroxyacyl]-alpha-D-glucosamine + a (3R)-hydroxyacyl-[ACP] = a UDP-2-N,3-O-bis[(3R)-3-hydroxyacyl]-alpha-D-glucosamine + holo-[ACP] + H(+) [RHEA:53836]
